Riboflavin metabolism - Nilaparvata lugens (brown planthopper)
KEGG pathway nlu00740
Organism: Nilaparvata lugens (brown planthopper) (Eukaryotes > Animals > Insects > other Insecta)
Genes are placed on KEGG's reference pathway by orthology. The organism may not use every step.
Class: Metabolism > Metabolism of cofactors and vitamins

Reactions:
* Riboflavin => FMN. ATP + Riboflavin <=> ADP + FMN (R00549, EC 2.7.1.26). Catalysed by riboflavin kinase: Rfk (120350903).
* FMN => FAD. ATP + FMN <=> Diphosphate + FAD (R00161, EC 2.7.7.2). Catalysed by FAD synthetase: 111043463.
* FMN => Riboflavin. FMN + H2O <=> Riboflavin + Orthophosphate (R00548, EC 3.1.3.2). Catalysed by low molecular weight phosphotyrosine protein phosphatase: 111047238; lysosomal acid phosphatase: 111061075, 111051094, 111052635, 111055746.
* Riboflavin => Reduced riboflavin. Reduced riboflavin + NADP+ <=> Riboflavin + NADPH + H+ (R05707, EC 1.5.1.30). Catalysed by biliverdin reductase / flavin reductase: 111052374.
* FAD => FADH2. FAD + NADPH + H+ <=> FADH2 + NADP+ (R09520, EC 1.5.1.30). Catalysed by biliverdin reductase / flavin reductase: 111052374.

Compounds on the reference map, across all species:
FAD; GTP; FMN; D-Ribulose 5-phosphate; Dimethylallyl diphosphate; Riboflavin; Ribitol; Reduced riboflavin; 5-Amino-6-(5'-phosphoribosylamino)uracil; 2,5-Diamino-6-(5-phospho-D-ribosylamino)pyrimidin-4(3H)-one; FADH2; Prenol; Lumichrome; Reduced FMN; Dimethylbenzimidazole; 6,7-Dimethyl-8-(D-ribityl)lumazine; 5-Amino-6-(5'-phospho-D-ribitylamino)uracil; 5-Amino-6-(1-D-ribitylamino)uracil; 7-Hydroxy-6-methyl-8-ribityllumazine; L-3,4-Dihydroxybutan-2-one 4-phosphate; 2-Amino-5-formylamino-6-(5-phospho-D-ribosylamino)pyrimidin-4(3H)-one; 2,5-Diamino-6-(5-phospho-D-ribitylamino)pyrimidin-4(3H)-one; Dimethylallyl phosphate; Prenylated FMNH2

Related pathways:
* Pentose phosphate pathway; Pentose and glucuronate interconversions; Purine metabolism; Porphyrin metabolism; Terpenoid backbone biosynthesis
